Organism: Castanea mollissima
Source: PlantRegMap (part 1 of 3)

Genes with the motif in their promoter (3592):
augustus_masked-scaffold00017-abinit-gene-0.6 augustus_masked-scaffold00059-abinit-gene-1.9 augustus_masked-scaffold00068-abinit-gene-0.5 augustus_masked-scaffold00081-abinit-gene-1.2 augustus_masked-scaffold00095-abinit-gene-1.3 augustus_masked-scaffold00099-abinit-gene-1.0 augustus_masked-scaffold00102-abinit-gene-1.2 augustus_masked-scaffold00104-abinit-gene-1.6 augustus_masked-scaffold00109-abinit-gene-0.1 augustus_masked-scaffold00111-abinit-gene-1.9 augustus_masked-scaffold00126-abinit-gene-1.0 augustus_masked-scaffold00133-abinit-gene-0.4 augustus_masked-scaffold00149-abinit-gene-0.7 augustus_masked-scaffold00151-abinit-gene-1.4 augustus_masked-scaffold00196-abinit-gene-1.9 augustus_masked-scaffold00242-abinit-gene-0.14 augustus_masked-scaffold00245-abinit-gene-1.0 augustus_masked-scaffold00271-abinit-gene-1.3 augustus_masked-scaffold00284-abinit-gene-0.6 augustus_masked-scaffold00285-abinit-gene-1.0 augustus_masked-scaffold00294-abinit-gene-1.10 augustus_masked-scaffold00306-abinit-gene-0.1 augustus_masked-scaffold00318-abinit-gene-1.0 augustus_masked-scaffold00326-abinit-gene-0.7 augustus_masked-scaffold00366-abinit-gene-0.13
augustus_masked-scaffold00367-abinit-gene-0.9 augustus_masked-scaffold00370-abinit-gene-1.4 augustus_masked-scaffold00390-abinit-gene-0.0 augustus_masked-scaffold00405-abinit-gene-0.0 augustus_masked-scaffold00438-abinit-gene-1.2 augustus_masked-scaffold00443-abinit-gene-0.7 augustus_masked-scaffold00461-abinit-gene-0.16 augustus_masked-scaffold00478-abinit-gene-0.15 augustus_masked-scaffold00478-abinit-gene-0.16 augustus_masked-scaffold00504-abinit-gene-1.5 augustus_masked-scaffold00505-abinit-gene-0.0 augustus_masked-scaffold00517-abinit-gene-0.1 augustus_masked-scaffold00528-abinit-gene-0.6 augustus_masked-scaffold00538-abinit-gene-1.4 augustus_masked-scaffold00551-abinit-gene-0.3 augustus_masked-scaffold00586-abinit-gene-0.3 augustus_masked-scaffold00590-abinit-gene-0.10 augustus_masked-scaffold00599-abinit-gene-0.3 augustus_masked-scaffold00604-abinit-gene-0.4 augustus_masked-scaffold00625-abinit-gene-0.16 augustus_masked-scaffold00629-abinit-gene-0.5 augustus_masked-scaffold00641-abinit-gene-0.11 augustus_masked-scaffold00666-abinit-gene-0.5 augustus_masked-scaffold00667-abinit-gene-0.14 augustus_masked-scaffold00678-abinit-gene-0.6
augustus_masked-scaffold00680-abinit-gene-0.8 augustus_masked-scaffold00700-abinit-gene-0.11 augustus_masked-scaffold00732-abinit-gene-0.7 augustus_masked-scaffold00749-abinit-gene-0.7 augustus_masked-scaffold00764-abinit-gene-0.6 augustus_masked-scaffold00769-abinit-gene-0.14 augustus_masked-scaffold00821-abinit-gene-0.6 augustus_masked-scaffold00827-abinit-gene-0.12 augustus_masked-scaffold00832-abinit-gene-0.16 augustus_masked-scaffold00864-abinit-gene-0.1 augustus_masked-scaffold00864-abinit-gene-0.17 augustus_masked-scaffold00870-abinit-gene-0.7 augustus_masked-scaffold00897-abinit-gene-0.2 augustus_masked-scaffold00932-abinit-gene-0.14 augustus_masked-scaffold00961-abinit-gene-0.4 augustus_masked-scaffold00967-abinit-gene-0.18 augustus_masked-scaffold01004-abinit-gene-0.7 augustus_masked-scaffold01009-abinit-gene-0.18 augustus_masked-scaffold01011-abinit-gene-0.5 augustus_masked-scaffold01049-abinit-gene-0.8 augustus_masked-scaffold01062-abinit-gene-0.3 augustus_masked-scaffold01096-abinit-gene-0.12 augustus_masked-scaffold01145-abinit-gene-0.2 augustus_masked-scaffold01148-abinit-gene-0.10 augustus_masked-scaffold01161-abinit-gene-0.0
augustus_masked-scaffold01225-abinit-gene-0.11 augustus_masked-scaffold01244-abinit-gene-0.15 augustus_masked-scaffold01247-abinit-gene-0.1 augustus_masked-scaffold01281-abinit-gene-0.0 augustus_masked-scaffold01331-abinit-gene-0.5 augustus_masked-scaffold01343-abinit-gene-0.4 augustus_masked-scaffold01347-abinit-gene-0.11 augustus_masked-scaffold01462-abinit-gene-0.6 augustus_masked-scaffold01468-abinit-gene-0.7 augustus_masked-scaffold01491-abinit-gene-0.3 augustus_masked-scaffold01506-abinit-gene-0.1 augustus_masked-scaffold01512-abinit-gene-0.6 augustus_masked-scaffold01555-abinit-gene-0.1 augustus_masked-scaffold01565-abinit-gene-0.0 augustus_masked-scaffold01569-abinit-gene-0.4 augustus_masked-scaffold01594-abinit-gene-0.2 augustus_masked-scaffold01604-abinit-gene-0.0 augustus_masked-scaffold01650-abinit-gene-0.12 augustus_masked-scaffold01663-abinit-gene-0.0 augustus_masked-scaffold01670-abinit-gene-0.3 augustus_masked-scaffold01744-abinit-gene-0.11 augustus_masked-scaffold01787-abinit-gene-0.5 augustus_masked-scaffold01796-abinit-gene-0.9 augustus_masked-scaffold01812-abinit-gene-0.10 augustus_masked-scaffold01817-abinit-gene-0.7
augustus_masked-scaffold01827-abinit-gene-0.5 augustus_masked-scaffold01828-abinit-gene-0.2 augustus_masked-scaffold01833-abinit-gene-0.1 augustus_masked-scaffold01845-abinit-gene-0.9 augustus_masked-scaffold01937-abinit-gene-0.3 augustus_masked-scaffold01937-abinit-gene-0.5 augustus_masked-scaffold01948-abinit-gene-0.0 augustus_masked-scaffold01968-abinit-gene-0.4 augustus_masked-scaffold01970-abinit-gene-0.11 augustus_masked-scaffold02006-abinit-gene-0.4 augustus_masked-scaffold02014-abinit-gene-0.5 augustus_masked-scaffold02108-abinit-gene-0.0 augustus_masked-scaffold02110-abinit-gene-0.0 augustus_masked-scaffold02119-abinit-gene-0.5 augustus_masked-scaffold02159-abinit-gene-0.0 augustus_masked-scaffold02180-abinit-gene-0.3 augustus_masked-scaffold02298-abinit-gene-0.0 augustus_masked-scaffold02306-abinit-gene-0.7 augustus_masked-scaffold02335-abinit-gene-0.1 augustus_masked-scaffold02426-abinit-gene-0.7 augustus_masked-scaffold02508-abinit-gene-0.8 augustus_masked-scaffold02560-abinit-gene-0.5 augustus_masked-scaffold02591-abinit-gene-0.4 augustus_masked-scaffold02619-abinit-gene-0.7 augustus_masked-scaffold02662-abinit-gene-0.6
augustus_masked-scaffold02692-abinit-gene-0.7 augustus_masked-scaffold02724-abinit-gene-0.0 augustus_masked-scaffold02729-abinit-gene-0.4 augustus_masked-scaffold02737-abinit-gene-0.5 augustus_masked-scaffold02749-abinit-gene-0.3 augustus_masked-scaffold02749-abinit-gene-0.6 augustus_masked-scaffold02753-abinit-gene-0.0 augustus_masked-scaffold02769-abinit-gene-0.7 augustus_masked-scaffold02819-abinit-gene-0.1 augustus_masked-scaffold02823-abinit-gene-0.7 augustus_masked-scaffold02855-abinit-gene-0.1 augustus_masked-scaffold02923-abinit-gene-0.9 augustus_masked-scaffold03009-abinit-gene-0.1 augustus_masked-scaffold03056-abinit-gene-0.2 augustus_masked-scaffold03062-abinit-gene-0.7 augustus_masked-scaffold03065-abinit-gene-0.1 augustus_masked-scaffold03078-abinit-gene-0.0 augustus_masked-scaffold03093-abinit-gene-0.2 augustus_masked-scaffold03095-abinit-gene-0.1 augustus_masked-scaffold03252-abinit-gene-0.4 augustus_masked-scaffold03308-abinit-gene-0.8 augustus_masked-scaffold03354-abinit-gene-0.10 augustus_masked-scaffold03361-abinit-gene-0.0 augustus_masked-scaffold03425-abinit-gene-0.1 augustus_masked-scaffold03450-abinit-gene-0.0
augustus_masked-scaffold03450-abinit-gene-0.3 augustus_masked-scaffold03497-abinit-gene-0.4 augustus_masked-scaffold03498-abinit-gene-0.1 augustus_masked-scaffold03498-abinit-gene-0.3 augustus_masked-scaffold03587-abinit-gene-0.2 augustus_masked-scaffold03618-abinit-gene-0.5 augustus_masked-scaffold03644-abinit-gene-0.3 augustus_masked-scaffold03700-abinit-gene-0.5 augustus_masked-scaffold03701-abinit-gene-0.0 augustus_masked-scaffold03713-abinit-gene-0.3 augustus_masked-scaffold03781-abinit-gene-0.5 augustus_masked-scaffold03784-abinit-gene-0.0 augustus_masked-scaffold03864-abinit-gene-0.0 augustus_masked-scaffold03945-abinit-gene-0.4 augustus_masked-scaffold03995-abinit-gene-0.3 augustus_masked-scaffold04011-abinit-gene-0.1 augustus_masked-scaffold04018-abinit-gene-0.0 augustus_masked-scaffold04075-abinit-gene-0.1 augustus_masked-scaffold04080-abinit-gene-0.5 augustus_masked-scaffold04084-abinit-gene-0.5 augustus_masked-scaffold04108-abinit-gene-0.6 augustus_masked-scaffold04309-abinit-gene-0.1 augustus_masked-scaffold04331-abinit-gene-0.1 augustus_masked-scaffold04478-abinit-gene-0.2 augustus_masked-scaffold04556-abinit-gene-0.1
augustus_masked-scaffold04598-abinit-gene-0.7 augustus_masked-scaffold04657-abinit-gene-0.1 augustus_masked-scaffold04779-abinit-gene-0.2 augustus_masked-scaffold04799-abinit-gene-0.1 augustus_masked-scaffold04809-abinit-gene-0.4 augustus_masked-scaffold04813-abinit-gene-0.5 augustus_masked-scaffold04851-abinit-gene-0.5 augustus_masked-scaffold04884-abinit-gene-0.0 augustus_masked-scaffold04913-abinit-gene-0.1 augustus_masked-scaffold05062-abinit-gene-0.0 augustus_masked-scaffold05120-abinit-gene-0.6 augustus_masked-scaffold05131-abinit-gene-0.1 augustus_masked-scaffold05143-abinit-gene-0.2 augustus_masked-scaffold05168-abinit-gene-0.6 augustus_masked-scaffold05172-abinit-gene-0.3 augustus_masked-scaffold05173-abinit-gene-0.2 augustus_masked-scaffold05234-abinit-gene-0.0 augustus_masked-scaffold05267-abinit-gene-0.3 augustus_masked-scaffold05278-abinit-gene-0.3 augustus_masked-scaffold05298-abinit-gene-0.4 augustus_masked-scaffold05351-abinit-gene-0.4 augustus_masked-scaffold05406-abinit-gene-0.10 augustus_masked-scaffold05481-abinit-gene-0.1 augustus_masked-scaffold05491-abinit-gene-0.5 augustus_masked-scaffold05531-abinit-gene-0.1
augustus_masked-scaffold05591-abinit-gene-0.3 augustus_masked-scaffold05687-abinit-gene-0.0 augustus_masked-scaffold05693-abinit-gene-0.3 augustus_masked-scaffold05702-abinit-gene-0.2 augustus_masked-scaffold05717-abinit-gene-0.0 augustus_masked-scaffold05735-abinit-gene-0.1 augustus_masked-scaffold05800-abinit-gene-0.1 augustus_masked-scaffold05803-abinit-gene-0.2 augustus_masked-scaffold05823-abinit-gene-0.0 augustus_masked-scaffold05925-abinit-gene-0.2 augustus_masked-scaffold05944-abinit-gene-0.1 augustus_masked-scaffold05948-abinit-gene-0.1 augustus_masked-scaffold05973-abinit-gene-0.0 augustus_masked-scaffold05979-abinit-gene-0.4 augustus_masked-scaffold06002-abinit-gene-0.1 augustus_masked-scaffold06048-abinit-gene-0.1 augustus_masked-scaffold06056-abinit-gene-0.3 augustus_masked-scaffold06129-abinit-gene-0.5 augustus_masked-scaffold06132-abinit-gene-0.0 augustus_masked-scaffold06195-abinit-gene-0.2 augustus_masked-scaffold06214-abinit-gene-0.5 augustus_masked-scaffold06225-abinit-gene-0.4 augustus_masked-scaffold06364-abinit-gene-0.0 augustus_masked-scaffold06373-abinit-gene-0.5 augustus_masked-scaffold06648-abinit-gene-0.3
augustus_masked-scaffold06704-abinit-gene-0.4 augustus_masked-scaffold06706-abinit-gene-0.4 augustus_masked-scaffold06722-abinit-gene-0.4 augustus_masked-scaffold06751-abinit-gene-0.2 augustus_masked-scaffold06813-abinit-gene-0.2 augustus_masked-scaffold06968-abinit-gene-0.5 augustus_masked-scaffold07045-abinit-gene-0.0 augustus_masked-scaffold07047-abinit-gene-0.2 augustus_masked-scaffold07136-abinit-gene-0.2 augustus_masked-scaffold07144-abinit-gene-0.1 augustus_masked-scaffold07205-abinit-gene-0.0 augustus_masked-scaffold07212-abinit-gene-0.0 augustus_masked-scaffold07212-abinit-gene-0.3 augustus_masked-scaffold07303-abinit-gene-0.3 augustus_masked-scaffold07318-abinit-gene-0.1 augustus_masked-scaffold07361-abinit-gene-0.0 augustus_masked-scaffold07442-abinit-gene-0.2 augustus_masked-scaffold07470-abinit-gene-0.2 augustus_masked-scaffold07503-abinit-gene-0.1 augustus_masked-scaffold07607-abinit-gene-0.4 augustus_masked-scaffold07665-abinit-gene-0.1 augustus_masked-scaffold07673-abinit-gene-0.2 augustus_masked-scaffold07800-abinit-gene-0.4 augustus_masked-scaffold07883-abinit-gene-0.0 augustus_masked-scaffold07925-abinit-gene-0.0
augustus_masked-scaffold07979-abinit-gene-0.5 augustus_masked-scaffold08009-abinit-gene-0.2 augustus_masked-scaffold08013-abinit-gene-0.0 augustus_masked-scaffold08178-abinit-gene-0.4 augustus_masked-scaffold08180-abinit-gene-0.2 augustus_masked-scaffold08202-abinit-gene-0.3 augustus_masked-scaffold08243-abinit-gene-0.1 augustus_masked-scaffold08269-abinit-gene-0.4 augustus_masked-scaffold08353-abinit-gene-0.0 augustus_masked-scaffold08455-abinit-gene-0.0 augustus_masked-scaffold08494-abinit-gene-0.1 augustus_masked-scaffold08574-abinit-gene-0.3 augustus_masked-scaffold08671-abinit-gene-0.1 augustus_masked-scaffold08694-abinit-gene-0.2 augustus_masked-scaffold08811-abinit-gene-0.3 augustus_masked-scaffold08857-abinit-gene-0.6 augustus_masked-scaffold08968-abinit-gene-0.1 augustus_masked-scaffold09037-abinit-gene-0.2 augustus_masked-scaffold09062-abinit-gene-0.3 augustus_masked-scaffold09063-abinit-gene-0.0 augustus_masked-scaffold09111-abinit-gene-0.1 augustus_masked-scaffold09378-abinit-gene-0.0 augustus_masked-scaffold09427-abinit-gene-0.1 augustus_masked-scaffold09504-abinit-gene-0.0 augustus_masked-scaffold09570-abinit-gene-0.2
augustus_masked-scaffold09768-abinit-gene-0.0 augustus_masked-scaffold09836-abinit-gene-0.1 augustus_masked-scaffold09865-abinit-gene-0.2 augustus_masked-scaffold09890-abinit-gene-0.1 augustus_masked-scaffold09911-abinit-gene-0.0 augustus_masked-scaffold09971-abinit-gene-0.2 augustus_masked-scaffold10132-abinit-gene-0.0 augustus_masked-scaffold10348-abinit-gene-0.0 augustus_masked-scaffold10439-abinit-gene-0.0 augustus_masked-scaffold10578-abinit-gene-0.0 augustus_masked-scaffold10665-abinit-gene-0.0 augustus_masked-scaffold10729-abinit-gene-0.3 augustus_masked-scaffold11067-abinit-gene-0.0 augustus_masked-scaffold11178-abinit-gene-0.1 augustus_masked-scaffold11343-abinit-gene-0.1 augustus_masked-scaffold11436-abinit-gene-0.2 augustus_masked-scaffold11663-abinit-gene-0.1 augustus_masked-scaffold11702-abinit-gene-0.2 augustus_masked-scaffold12039-abinit-gene-0.0 augustus_masked-scaffold12255-abinit-gene-0.0 augustus_masked-scaffold12261-abinit-gene-0.0 augustus_masked-scaffold12429-abinit-gene-0.0 augustus_masked-scaffold12527-abinit-gene-0.5 augustus_masked-scaffold12748-abinit-gene-0.0 augustus_masked-scaffold12808-abinit-gene-0.2
augustus_masked-scaffold13039-abinit-gene-0.0 augustus_masked-scaffold13385-abinit-gene-0.0 augustus_masked-scaffold13583-abinit-gene-0.0 augustus_masked-scaffold13616-abinit-gene-0.1 augustus_masked-scaffold13791-abinit-gene-0.0 augustus_masked-scaffold13871-abinit-gene-0.0 augustus_masked-scaffold13911-abinit-gene-0.0 augustus_masked-scaffold13912-abinit-gene-0.0 augustus_masked-scaffold14030-abinit-gene-0.2 augustus_masked-scaffold14116-abinit-gene-0.3 augustus_masked-scaffold14226-abinit-gene-0.2 augustus_masked-scaffold14428-abinit-gene-0.1 augustus_masked-scaffold14447-abinit-gene-0.1 augustus_masked-scaffold14646-abinit-gene-0.2 augustus_masked-scaffold14844-abinit-gene-0.0 augustus_masked-scaffold14937-abinit-gene-0.0 augustus_masked-scaffold15468-abinit-gene-0.2 augustus_masked-scaffold15496-abinit-gene-0.1 augustus_masked-scaffold15653-abinit-gene-0.0 augustus_masked-scaffold15735-abinit-gene-0.0 augustus_masked-scaffold15873-abinit-gene-0.1 augustus_masked-scaffold16011-abinit-gene-0.1 augustus_masked-scaffold16124-abinit-gene-0.1 augustus_masked-scaffold16276-abinit-gene-0.1 augustus_masked-scaffold16329-abinit-gene-0.0
augustus_masked-scaffold16655-abinit-gene-0.0 augustus_masked-scaffold17006-abinit-gene-0.3 augustus_masked-scaffold17008-abinit-gene-0.0 augustus_masked-scaffold17024-abinit-gene-0.1 augustus_masked-scaffold17364-abinit-gene-0.1 augustus_masked-scaffold17423-abinit-gene-0.1 augustus_masked-scaffold17650-abinit-gene-0.0 augustus_masked-scaffold17672-abinit-gene-0.0 augustus_masked-scaffold18042-abinit-gene-0.1 augustus_masked-scaffold18053-abinit-gene-0.0 augustus_masked-scaffold18864-abinit-gene-0.0 augustus_masked-scaffold19217-abinit-gene-0.0 augustus_masked-scaffold19815-abinit-gene-0.0 augustus_masked-scaffold19899-abinit-gene-0.0 augustus_masked-scaffold20278-abinit-gene-0.1 augustus_masked-scaffold20768-abinit-gene-0.0 augustus_masked-scaffold20858-abinit-gene-0.0 augustus_masked-scaffold20930-abinit-gene-0.4 augustus_masked-scaffold21083-abinit-gene-0.1 augustus_masked-scaffold21313-abinit-gene-0.2 augustus_masked-scaffold21356-abinit-gene-0.0 augustus_masked-scaffold22677-abinit-gene-0.0 augustus_masked-scaffold22768-abinit-gene-0.0 augustus_masked-scaffold23012-abinit-gene-0.0 augustus_masked-scaffold25000-abinit-gene-0.1
augustus_masked-scaffold25419-abinit-gene-0.0 augustus_masked-scaffold26143-abinit-gene-0.0 augustus_masked-scaffold26965-abinit-gene-0.0 augustus_masked-scaffold27167-abinit-gene-0.0 augustus_masked-scaffold27205-abinit-gene-0.1 augustus_masked-scaffold27465-abinit-gene-0.0 augustus_masked-scaffold29122-abinit-gene-0.0 augustus_masked-scaffold29191-abinit-gene-0.1 augustus_masked-scaffold31025-abinit-gene-0.0 augustus_masked-scaffold31101-abinit-gene-0.2 augustus_masked-scaffold31648-abinit-gene-0.1 augustus_masked-scaffold31694-abinit-gene-0.1 augustus_masked-scaffold31735-abinit-gene-0.1 augustus_masked-scaffold32143-abinit-gene-0.0 augustus_masked-scaffold32820-abinit-gene-0.0 augustus_masked-scaffold34747-abinit-gene-0.1 augustus_masked-scaffold34968-abinit-gene-0.0 augustus_masked-scaffold35392-abinit-gene-0.0 augustus_masked-scaffold36386-abinit-gene-0.0 augustus_masked-scaffold37678-abinit-gene-0.0 augustus_masked-scaffold37970-abinit-gene-0.0 augustus_masked-scaffold38034-abinit-gene-0.1 augustus_masked-scaffold38449-abinit-gene-0.0 augustus_masked-scaffold40095-abinit-gene-0.0 augustus_masked-scaffold41151-abinit-gene-0.0
g10010 g10014 g10115 g10138 g10151 g10173 g10195 g10229 g10284 g10294 g10309 g10438 g1044 g10467 g10479 g10628 g10638 g10646 g1066 g10678 g10688 g10746 g10788 g10828 g10861
g10905 g10944 g10946 g10956 g1099 g11003 g11057 g11188 g11204 g11215 g11231 g11297 g11318 g11417 g11462 g11541 g11617 g11656 g11711 g1175 g11754 g11762 g11783 g11788 g11853
g11866 g11879 g11890 g11979 g12025 g12052 g12061 g12109 g12149 g12227 g12235 g12261 g12394 g12418 g12440 g12451 g12474 g12485 g12512 g1252 g12529 g12579 g12609 g12659 g1277
g12779 g12781 g12782 g12795 g12818 g12929 g12941 g13002 g13005 g13011 g13074 g13096 g13097 g13113 g13126 g13136 g1316 g1317 g13181 g13208 g1325 g13318 g13319 g13336 g13352
g13381 g13397 g13435 g13491 g13512 g13526 g13557 g13571 g13619 g13641 g13656 g13745 g13847 g13884 g14058 g14151 g14192 g14193 g14250 g14320 g14352 g14527 g14547 g14554 g14616
g14629 g14661 g14711 g14772 g14807 g14853 g14864 g14875 g14884 g1490 g14909 g14959 g14968 g14999 g15000 g15003 g15079 g15103 g15120 g15163 g15217 g1524 g15278 g15319 g15321
g15381 g15443 g15456 g1556 g15605 g15734 g1578 g15792 g15850 g15870 g15902 g15903 g15912 g15933 g15953 g15966 g16015 g16023 g16024 g16096 g16098 g16131 g16204 g16246 g16273
g16288 g16296 g16434 g16488 g16490 g16493 g16537 g16542 g16549 g16559 g16578 g16588 g1660 g16654 g16658 g16703 g16742 g16765 g16795 g16796 g16825 g16839 g1685 g16850 g16921
g1703 g17051 g17054 g17161 g1720 g17219 g17253 g17266 g17276 g173 g17326 g17389 g17407 g17431 g17473 g17514 g17524 g17645 g17656 g177 g17709 g17710 g17734 g17737 g17794
g17798 g17882 g17896 g1790 g17945 g17986 g17994 g18026 g18058 g18120 g18121 g18172 g18188 g18207 g18248 g18310 g18384 g18420 g18435 g18440 g18511 g18557 g18597 g18674 g18736
g18740 g18775 g18789 g18799 g18844 g1886 g18863 g18872 g18918 g18934 g18999 g19013 g19020 g19074 g19093 g19098 g19108 g19183 g19194 g1920 g19302 g1931 g19324 g19384 g1939
g1941 g19479 g19503 g19526 g1957 g19570 g19714 g19720 g19790 g19872 g19879 g19932 g1996 g20031 g20144 g20213 g20256 g20313 g20410 g20419 g20487 g20528 g20549 g20560 g20575
g20587 g20602 g20626 g20660 g20695 g20700 g20702 g20752 g20769 g20775 g20818 g20822 g20824 g20870 g2090 g20925 g20947 g20948 g21088 g21174 g21215 g21222 g2131 g21329 g21345
g21372 g21373 g21394 g21395 g21481 g21485 g21533 g21542 g21566 g21590 g21604 g21625 g21701 g21713 g21720 g21736 g21740 g21748 g21770 g21825 g21955 g21979 g22039 g22063 g22088
g22137 g22165 g22167 g22168 g22241 g22313 g22317 g2233 g22363 g22366 g22415 g22427 g22483 g22517 g2253 g22544 g22545 g2255 g22557 g22571 g22672 g22702 g22738 g22756 g22781
g22861 g22886 g22909 g22932 g23001 g23004 g23071 g23076 g23078 g2311 g23133 g23148 g23208 g23215 g23266 g2328 g23308 g23353 g23364 g23374 g23391 g2352 g2355 g2358 g23584
g23629 g23728 g23747 g2375 g2381 g2382 g2383 g23832 g2384 g23889 g23910 g2394 g23991 g24091 g24132 g24174 g24195 g24282 g2429 g24296 g24309 g24332 g2434 g24383 g24384
g24443 g24463 g24515 g24520 g24607 g24677 g2472 g24742 g24780 g2479 g2484 g24865 g24868 g24872 g24907 g24922 g25042 g25048 g25187 g25217 g25305 g25310 g25445 g25602 g25607
g25609 g25649 g25652 g25654 g25695 g25727 g25773 g25802 g25838 g25839 g25908 g25947 g25954 g25958 g25986 g25995 g26099 g26152 g26188 g26197 g26206 g26269 g26302 g26378 g26452
g26522 g26598 g2663 g267 g26734 g26791 g26847 g26861 g26870 g26924 g26971 g27135 g27168 g27206 g27214 g27234 g27239 g27252 g27260 g27392 g27417 g27418 g27467 g27469 g27518
g27520 g27521 g27525 g27526 g27529 g27562 g27594 g27595 g27658 g27698 g2771 g27715 g27718 g27728 g27746 g27785 g278 g2785 g27867 g27901 g27956 g28032 g28045 g28078 g28096
g28109 g28175 g28176 g28271 g28280 g2836 g28362 g28394 g28404 g28407 g28436 g28437 g2845 g2851 g28510 g28526 g28555 g28561 g28612 g28629 g28643 g28717 g28751 g28774 g28803
g28818 g28835 g28858 g28859 g28874 g28902 g2895 g28954 g2896 g29159 g29183 g29191 g29198 g29222 g29236 g2927 g29320 g29375 g29454 g29568 g29594 g296 g29629 g29632 g29633
g2964 g2969 g29737 g29749 g29751 g29753 g29886 g29891 g29926 g29952 g29976 g30010 g30062 g301 g3012 g30139 g30230 g3028 g30294 g30340 g30348 g30355 g30387 g30425 g30428
g30437 g30439 g30464 g30484 g30519 g30529 g30575 g30598 g30695 g30743 g30754 g30829 g30842 g309 g30975 g30979 g30981 g31115 g31129 g31252 g31271 g3128 g31294 g31313 g3132
g3141 g31442 g31453 g31454 g31498 g31510 g3155 g3160 g31618 g31623 g31667 g31670 g31685 g31693 g31729 g31746 g31755 g32019 g32021 g32042 g3205 g32056 g32156 g32305 g32318
g32423 g32446 g32484 g32485 g32498 g32545 g32706 g32866 g32880 g32881 g32888 g329 g32918 g32925 g32962 g33012 g33070 g33108 g33129 g33200 g33203 g33251 g33259 g33286 g33334
g33358 g33383 g33390 g33411 g33471 g33486 g33521 g33689 g33709 g3371 g33712 g33751 g33764 g33799 g33811 g33895 g33925 g33938 g33945 g33948 g33954 g33971 g33981 g33992 g34036
g34111 g34118 g34133 g34186 g34193 g34224 g34247 g34280 g34305 g34354 g34429 g34430 g3460 g34620 g34640 g34719 g3488 g34942 g34992 g35045 g3505 g35146 g35147 g35243 g35337
g3540 g35453 g35460 g35542 g35550 g35577 g35601 g35603 g35622 g35677 g35695 g35785 g35803 g35814 g35819 g35895 g35907 g35938 g35978 g36073 g36096 g36139 g36151 g36169 g36170
g36289 g36324 g36334 g36340 g36382 g3639 g36402 g36451 g36463 g36518 g36644 g36649 g36650 g36653 g36733 g36754 g36779 g36808 g36830 g3687 g36928 g36957 g37013 g37025 g37045
g37081 g37092 g371 g37129 g37143 g37151 g37167 g37275 g37307 g37386 g37400 g37492 g37540 g37544 g37559 g37636 g37700 g37746 g37794 g37804 g3784 g37887 g3791 g37936 g37943
g37975 g37979 g38061 g38102 g38212 g38242 g38249 g38380 g38395 g38499 g38501 g38533 g38534 g38540 g38541 g38579 g38608 g38637 g38651 g38688 g3871 g38710 g38782 g38818 g38828
g38848 g38862 g3891 g38911 g38912 g38917 g38940 g3896 g38971 g39044 g39066 g39079 g3910 g39165 g39170 g39205 g39223 g39229 g39230 g39234 g3927 g39322 g3935 g39426 g39456
g39529 g39587 g39607 g3962 g39680 g39776 g39787 g39950 g39976 g39998 g40081 g40092 g40121 g40208 g40211 g40240 g40307 g40322 g40327 g40380 g40389 g40396 g40414 g40439 g4047
g40482 g4061 g40679 g40704 g40705 g40738 g40762 g40763 g40766 g40808 g40819 g40825 g40855 g40864 g40882 g40896 g40917 g40934 g40950 g40994 g41036 g41104 g41117 g41206 g41214
g41219 g41307 g41321 g41405 g41422 g41461 g41511 g41528 g41585 g41596 g4163 g41632 g4177 g4178 g41856 g41872 g41927 g41928 g41929 g41936 g42014 g42132 g42141 g42176 g42187
g42214 g4223 g42256 g42347 g42357 g42377 g42396 g42474 g42493 g42500 g42502 g42535 g42539 g42599 g42601 g42623 g42631 g42640 g42653 g42680 g4269 g42692 g42770 g42943 g42988
g43039 g4304 g43058 g43074 g43126 g43134 g4314 g43226 g43245 g43294 g43453 g43658 g43686 g43716 g43789 g43793 g43799 g43836 g43870 g43903 g43942 g44081 g44187 g44223 g44258
g44264 g44310 g44340 g44477 g44526 g44557 g44762 g44850 g4487 g4505 g45060 g45093 g45123 g45131 g45173 g45180 g45229 g45233 g45322 g45367 g45384 g45504 g4553 g45537 g45572
g4563 g45638 g45651 g45664 g45676 g45715 g45895 g4594 g45986 g45994 g46053 g46137 g46140 g46153 g46212 g4624 g46255 g46361 g46401 g46480 g46583 g46608 g46619 g46638 g46667
g46668 g46669 g46704 g46709 g46769 g46775 g46776 g46795 g46796 g468 g46874 g46894 g47064 g47080 g47085 g47136 g47211 g47295 g4744 g47442 g47472 g47507 g47608 g47619 g47642
g47682 g47713 g47756 g47800 g47805 g47810 g47888 g47941 g48030 g48099 g48118 g48131 g48146 g48200 g48201 g48213 g48232 g48302 g48306 g48320 g48321 g48353 g48360 g48370 g48372

Regulon: augustus_masked-scaffold00568-abinit-gene-0.2 targets
